Organism: Modestobacter italicus. Proteins placed by automatic annotation (unreviewed entries).

Member: D-glycero-beta-D-manno-heptose 1-phosphate adenylyltransferase (EC 2.7.7.70). Genes: hldE (MODMU_0528, I4ERH2)
  D-glycero-beta-D-manno-heptose 1-phosphate + ATP + H(+) = ADP-D-glycero-beta-D-manno-heptose + diphosphate [RHEA:27465]

Pathway: LPS core biosynthesis (bacterial outer membrane biogenesis) in Modestobacter italicus.
